# ATP-dependent chromatin remodeling - Garra rufa (doctor fish)
KEGG pathway grf03082
Organism: Garra rufa (doctor fish) (Eukaryotes > Animals > Fishes > Cypriniformes)
The steps and any description are KEGG's general ones. This genome's genes are matched to them by orthology.
Class: Genetic Information Processing > Chromosome

[Genes]
pole3 (141335517): DNA polymerase epsilon subunit 3 [K02326; EC 2.7.7.7]
ruvbl1 (141346416): RuvB-like protein 1 [K04499; EC 5.6.2.4]
uchl5 (141338571): ubiquitin carboxyl-terminal hydrolase L5 [K05610; EC 3.4.19.12]
actb2 (141333799): (RefSeq) actin, cytoplasmic 2 [K05692]
actb1 (141336204): (RefSeq) actin, cytoplasmic 1 [K05692]
trrap (141297269): (RefSeq) transformation/transcription domain-associated protein isoform X1 [K08874]
yy1a (141296124): transcription factor YY [K09201]
yy1b (141348893): transcription factor YY [K09201]
rbbp4 (141289624): histone-binding protein RBBP4 [K10752]
rbbp7 (141293568): histone-binding protein RBBP4 [K10752]
macroh2a1 (141292341): (RefSeq) core histone macro-H2A.1 isoform X1 [K11251]
h2ax1 (141299112): (RefSeq) H2A.X variant histone family member 1 [K11251]
h2az2b (141299469): (RefSeq) H2A.Z variant histone 2b [K11251]
141301100: histone H2A-like [K11251]
141301101: histone H2A-like [K11251]
141301232: uncharacterized protein [K11251]
141301592: uncharacterized protein [K11251]
141301602: uncharacterized protein [K11251]
141301691: uncharacterized protein [K11251]
141302080: histone H2A-like [K11251]
141302107: LOW QUALITY PROTEIN: uncharacterized protein [K11251]
141302108: uncharacterized protein [K11251]
141317072: histone H2A-like [K11251]
141317368: histone H2A-like [K11251]
141317373: histone H2A-like [K11251]
141317374: histone H2A-like [K11251]
macroh2a2 (141325484): (RefSeq) core histone macro-H2A.2 [K11251]
141330785: uncharacterized protein [K11251]
141330790: histone H2A [K11251]
141330791: histone H2A [K11251]
141330798: uncharacterized protein [K11251]
141330799: uncharacterized protein [K11251]
141330860: histone H2A-like [K11251]
141331775: histone H2A [K11251]
141331776: histone H2A-like [K11251]
141332000: histone H2A.Z-like [K11251]
141332351: histone H2A-like [K11251]
h2ax (141334716): (RefSeq) histone H2AX [K11251]
h2az2a (141335327): (RefSeq) histone H2A.V [K11251]
h2af1al (141336752): (RefSeq) H2A histone family member 1a like [K11251]
kat5a (141335059): histone acetyltransferase HTATIP [K11304; EC 2.3.1.48]
kat5b (141335246): histone acetyltransferase HTATIP [K11304; EC 2.3.1.48]
ep400 (141287394): E1A-binding protein p400 [K11320; EC 5.6.2.-]
brd8b (141288918): bromodomain-containing protein 8 [K11321]
brd8a (141292680): bromodomain-containing protein 8 [K11321]
epc2 (141340618): enhancer of polycomb-like protein [K11322]
epc1b (141342584): enhancer of polycomb-like protein [K11322]
dmap1 (141287267): DNA methyltransferase 1-associated protein 1 [K11324]
actl6a (141346502): (RefSeq) actin-like protein 6A [K11340]
mrgbp (141291159): MRG-binding protein [K11343]
mbd2 (141335285): methyl-CpG-binding domain protein 2 [K11590]
141335524: methyl-CpG-binding domain protein 2 [K11590]
smarca2 (141334278): (RefSeq) probable global transcription activator SNF2L2 isoform X1 [K11647; EC 5.6.2.-]
smarca4a (141336969): (RefSeq) SWI/SNF related BAF chromatin remodeling complex subunit ATPase 4a isoform X1 [K11647; EC 5.6.2.-]
smarcb1a (141286588): (RefSeq) SWI/SNF-related matrix-associated actin-dependent regulator of chromatin subfamily B member 1-A isoform X1 [K11648]
smarcb1b (141292580): (RefSeq) SWI/SNF-related matrix-associated actin-dependent regulator of chromatin subfamily B member 1b [K11648]
141292851: SWI/SNF-related matrix-associated actin-dependent regulator of chromatin subfamily B member 1-A-like [K11648]
smarcc1b (141289559): (RefSeq) SWI/SNF complex subunit SMARCC1b isoform X1 [K11649]
smarcc1a (141342480): (RefSeq) SWI/SNF complex subunit SMARCC1 isoform X1 [K11649]
smarcc2 (141346646): (RefSeq) LOW QUALITY PROTEIN: SWI/SNF complex subunit SMARCC2 [K11649]
smarcd2 (141297680): (RefSeq) SWI/SNF-related matrix-associated actin-dependent regulator of chromatin subfamily D member 2 [K11650]
141331030: SWI/SNF-related matrix-associated actin-dependent regulator of chromatin subfamily D member 3 isoform X1 [K11650]
smarcd3b (141331890): (RefSeq) SWI/SNF-related matrix-associated actin-dependent regulator of chromatin subfamily D member 3b isoform X1 [K11650]
smarcd1 (141339053): (RefSeq) SWI/SNF-related matrix-associated actin-dependent regulator of chromatin subfamily D member 1 [K11650]
smarcd3a (141344693): (RefSeq) SWI/SNF-related matrix-associated actin-dependent regulator of chromatin subfamily D member 3 [K11650]
smarce1 (141326025): (RefSeq) SWI/SNF-related matrix-associated actin-dependent regulator of chromatin subfamily E member 1 isoform X1 [K11651]
actl6b (141291195): (RefSeq) actin-like protein 6B isoform X1 [K11652]
arid1b (141283830): (RefSeq) AT-rich interactive domain-containing protein 1B isoform X1 [K11653]
arid1ab (141289164): (RefSeq) AT-rich interactive domain-containing protein 1A isoform X1 [K11653]
arid1aa (141342127): (RefSeq) AT-rich interactive domain-containing protein 1A isoform X1 [K11653]
smarca5 (141336385): (RefSeq) SWI/SNF-related matrix-associated actin-dependent regulator of chromatin subfamily A member 5 [K11654; EC 5.6.2.-]
baz1a (141295503): bromodomain adjacent to zinc finger domain protein 1A [K11655]
chrac1 (141289965): chromatin accessibility complex protein 1 [K11656]
rsf1b.1 (141299391): remodeling and spacing factor 1 [K11657]
rsf1a (141346077): remodeling and spacing factor 1 [K11657]
baz1b (141345146): bromodomain adjacent to zinc finger domain protein 1B [K11658]
mta1 (141295582): metastasis-associated protein MTA [K11660]
mta3 (141297317): metastasis-associated protein MTA [K11660]
mta2 (141331350): metastasis-associated protein MTA [K11660]
srcap (141297449): helicase SRCAP/SWR1 [K11661; EC 5.6.2.-]
actr6 (141301963): actin-related protein 6 [K11662]
znhit1 (141334502): zinc finger HIT domain-containing protein 1 [K11663]
ino80 (141348612): chromatin-remodeling ATPase INO80 [K11665; EC 5.6.2.-]
ino80c (141343055): INO80 complex subunit C [K11667]
ino80da (141340279): INO80 complex subunit D [K11668]
ino80db (141346812): INO80 complex subunit D [K11668]
nfrkb (141291918): nuclear factor related to kappa-B-binding protein [K11671]
141292379: nuclear factor related to kappa-B-binding protein [K11671]
actr8 (141287346): actin-related protein 8 [K11673]
mcrs1 (141293415): microspherule protein 1 [K11674]
smarca1 (141335109): SWI/SNF-related matrix-associated actin-dependent regulator of chromatin subfamily A member 1 [K11727; EC 5.6.2.-]
pbrm1 (141293636): (RefSeq) protein polybromo-1 isoform X1 [K11757]
pbrm1l (141347192): (RefSeq) polybromo 1, like isoform X1 [K11757]
arid2 (141333120): (RefSeq) AT-rich interactive domain-containing protein 2 isoform X1 [K11765]
dpf2l (141288466): zinc finger protein ubi-d4 [K13196]
dpf2 (141335105): zinc finger protein ubi-d4 [K13196]
baz2a (141290734): (RefSeq) bromodomain adjacent to zinc finger domain protein 2A [K15224]
141344168: protein SSXT-like [K15623]
phf10 (141325512): BRG1-associated factor 45A [K22197]
dpf1 (141284824): zinc finger protein neuro-d4/cer-d4 [K22198]
gatad2b (141289694): transcriptional repressor p66 [K23194]
141344186: transcriptional repressor p66 [K23194]
phf6 (141288772): PHD finger protein 6 [K23310]
bcl7ba (141299588): B-cell CLL/lymphoma 7 protein [K25605]
141299704: B-cell CLL/lymphoma 7 protein [K25605]
bcl7a (141335045): B-cell CLL/lymphoma 7 protein [K25605]
bcl7bb (141345800): B-cell CLL/lymphoma 7 protein [K25605]
bicra (141345759): BRD4-interacting chromatin-remodeling complex-associated protein [K25612]
141345914: BRD4-interacting chromatin-remodeling complex-associated protein [K25612]
cecr2 (141301916): cat eye syndrome critical region protein 2 [K25830]
